Organism: Punica granatum
Source: MapMan bin assignment (PLAZA 5.0)

Component NdhS (1):
PGR042G0620

Component NdhT (1):
PGR102G3166

Component NdhU (1):
PGR044G0912

Component NdhV (1):
PGR083G2302

MapMan bin: Photosynthesis > photophosphorylation > chlororespiration > NADH dehydrogenase-like (NDH) complex > electron donor-binding subcomplex E
Identifier: 1.1.8.1.5
Parent bin: Photosynthesis > photophosphorylation > chlororespiration > NADH dehydrogenase-like (NDH) complex
Child terms with annotated genes: Photosynthesis > photophosphorylation > chlororespiration > NADH dehydrogenase-like (NDH) complex > electron donor-binding subcomplex E > component NdhS (1); Photosynthesis > photophosphorylation > chlororespiration > NADH dehydrogenase-like (NDH) complex > electron donor-binding subcomplex E > component NdhT (1); Photosynthesis > photophosphorylation > chlororespiration > NADH dehydrogenase-like (NDH) complex > electron donor-binding subcomplex E > component NdhU (1); Photosynthesis > photophosphorylation > chlororespiration > NADH dehydrogenase-like (NDH) complex > electron donor-binding subcomplex E > component NdhV (1)
